Organism: Oryza sativa ssp. japonica
Source: MapMan bin assignment (PLAZA 5.0)

Genes assigned to this bin (3):
- LOC4351261 (uncharacterized LOC4351261)
- LOC4349555 (uncharacterized LOC4349555)
- LOC4339073 (uncharacterized LOC4339073)

MapMan bin: Protein translocation > mitochondrion > outer mitochondrion membrane SAM insertion system > component SAM/Tob55
Identifier: 23.2.2.1
Parent bin: Protein translocation > mitochondrion > outer mitochondrion membrane SAM insertion system
